Photosynthesis > photophosphorylation > cytochrome b6/f complex > assembly > assembly factor (HCF222)
Chenopodium quinoa, MapMan bin assignment (PLAZA 5.0)

Identifier: 1.1.2.9.4
Parent bin: Photosynthesis > photophosphorylation > cytochrome b6/f complex > assembly

Genes assigned to this bin (2):
- LOC110705337 (uncharacterized LOC110705337)
- AUR62023164
